Brassica rapa subsp. trilocularis (part 1 of 4)

Carbohydrate-active enzymes of this genome, by CAZy family (locus or protein name [GenBank protein]).
Taxonomy ID: 1813537
Lineage: cellular organisms; Eukaryota; Viridiplantae; Streptophyta; Streptophytina; Embryophyta; Tracheophyta; Euphyllophyta; Spermatophyta; Magnoliopsida; Mesangiospermae; eudicotyledons; Gunneridae; Pentapetalae; rosids; malvids; Brassicales; Brassicaceae; Brassiceae; Brassica; Brassica rapa
Glycoside Hydrolases (GH) in 665 proteins; GlycosylTransferases (GT) in 782 proteins; Polysaccharide Lyases (PL) in 60 proteins; Carbohydrate Esterases (CE) in 144 proteins; Auxiliary Activitys (AA) in 103 proteins; Carbohydrate-Binding Modules (CBM) in 220 proteins

GH1 (84): BRAR500_A04P024150.1_BRAR500_V3 [CAN7061024.1]; BRAR500_A04P037370.1_BRAR500_V3 [CAN7063668.1]; BRAR500_A03P044630.1_BRAR500_V3 [CAN7012018.1]; BRAR500_A03P036270.1_BRAR500_V3 [CAN7010346.1]; BRAR500_A05P000280.1_BRAR500_V3 (fragment) [CAN6994034.1]; BRAR500_A04P011810.1_BRAR500_V3 [CAN7058556.1]; BRAR500_A04P002000.1_BRAR500_V3 [CAN7056594.1]; BRAR500_A04P027020.1_BRAR500_V3 [CAN7061598.1]; BRAR500_A04P002010.1_BRAR500_V3 (fragment) [CAN7056596.1]; BRAR500_A05P004570.1_BRAR500_V3 [CAN6994892.1]; BRAR500_A03P053730.1_BRAR500_V3 [CAN7013840.1]; BRAR500_A03P070890.1_BRAR500_V3 (fragment) [CAN7017271.1]; BRAR500_A04P000590.1_BRAR500_V3 [CAN7056312.1]; BRAR500_A03P029310.1_BRAR500_V3 [CAN7008954.1]; BRAR500_A07P032990.1_BRAR500_V3 [CAN7053195.1]; BRAR500_A05P013270.1_BRAR500_V3 (fragment) [CAN6996632.1]; BRAR500_A08P003020.1_BRAR500_V3 (fragment) [CAN7029105.1]; BRAR500_A05P016060.1_BRAR500_V3 [CAN6997190.1]; BRAR500_A05P020310.1_BRAR500_V3 (fragment) [CAN6998040.1]; BRAR500_A08P013250.1_BRAR500_V3 [CAN7031151.1]; BRAR500_A09P064230.1_BRAR500_V3 [CAN6979017.1]; BRAR500_A10P001580.1_BRAR500_V3 [CAN7064541.1]; BRAR500_A01P038480.1_BRAR500_V3 [CAN6990723.1]; BRAR500_A08P034540.1_BRAR500_V3 [CAN7035418.1]; BRAR500_A01P041980.1_BRAR500_V3 [CAN6991073.1]; BRAR500_A08P017560.1_BRAR500_V3 [CAN7032013.1]; BRAR500_A05P019840.1_BRAR500_V3 (fragment) [CAN6997946.1]; BRAR500_A09P011010.1_BRAR500_V3 [CAN6970698.1]; BRAR500_A05P012560.1_BRAR500_V3 [CAN6996490.1]; BRAR500_A01P051710.1_BRAR500_V3 [CAN6992754.1]; BRAR500_A09P049500.1_BRAR500_V3 [CAN6976072.1]; BRAR500_A01P042000.1_BRAR500_V3 [CAN6991075.1]; BRAR500_A08P013320.1_BRAR500_V3 (fragment) [CAN7031165.1]; BRAR500_A04P035520.1_BRAR500_V3 [CAN7063298.1]; BRAR500_A03P053740.1_BRAR500_V3 (fragment) [CAN7013842.1]; BRAR500_A10P007570.1_BRAR500_V3 (fragment) [CAN7065739.1]; BRAR500_A07P025610.1_BRAR500_V3 [CAN7052457.1]; BRAR500_A08P003030.1_BRAR500_V3 (fragment) [CAN7029107.1]; BRAR500_A08P003000.1_BRAR500_V3 (fragment) [CAN7029101.1]; BRAR500_A02P026560.1_BRAR500_V3 [CAN7041273.1]; BRAR500_A05P043810.1_BRAR500_V3 [CAN7002737.1]; BRAR500_A02P048180.1_BRAR500_V3 [CAN7045597.1]; BRAR500_A08P003050.1_BRAR500_V3 (fragment) [CAN7029111.1]; BRAR500_A06P030150.1_BRAR500_V3 [CAN7023109.1]; BRAR500_A10P001560.1_BRAR500_V3 [CAN7064537.1]; BRAR500_A06P001840.1_BRAR500_V3 [CAN7018795.1]; BRAR500_A05P019850.1_BRAR500_V3 (fragment) [CAN6997948.1]; BRAR500_A05P019250.1_BRAR500_V3 [CAN6997828.1]; BRAR500_A02P048150.1_BRAR500_V3 [CAN7045591.1]; BRAR500_A01P022960.1_BRAR500_V3 (fragment) [CAN6988640.1]; BRAR500_A08P030030.1_BRAR500_V3 [CAN7034507.1]; BRAR500_A02P048110.1_BRAR500_V3 (fragment) [CAN7045583.1]; BRAR500_A10P000230.1_BRAR500_V3 (fragment) [CAN7064271.1]; BRAR500_A06P011690.1_BRAR500_V3 [CAN7020765.1]; BRAR500_A01P035860.1_BRAR500_V3 [CAN6990461.1]; BRAR500_A09P064220.1_BRAR500_V3 [CAN6979015.1]; BRAR500_A05P038650.1_BRAR500_V3 [CAN7001708.1]; BRAR500_A07P012670.1_BRAR500_V3 (fragment) [CAN7049888.1]; BRAR500_A05P041940.1_BRAR500_V3 (fragment) [CAN7002363.1]; BRAR500_A02P048120.1_BRAR500_V3 (fragment) [CAN7045585.1]; BRAR500_A01P049950.1_BRAR500_V3 [CAN6992402.1]; BRAR500_A09P061990.1_BRAR500_V3 [CAN6978569.1]; BRAR500_A09P019430.1_BRAR500_V3 [CAN6971540.1]; BRAR500_A08P003040.1_BRAR500_V3 (fragment) [CAN7029109.1]; BRAR500_A02P048170.1_BRAR500_V3 (fragment) [CAN7045595.1]; BRAR500_A02P048510.1_BRAR500_V3 [CAN7045663.1]; BRAR500_A07P007750.1_BRAR500_V3 [CAN7048904.1]; BRAR500_A08P010920.1_BRAR500_V3 (fragment) [CAN7030685.1]; BRAR500_A05P019860.1_BRAR500_V3 (fragment) [CAN6997950.1]; BRAR500_A09P043120.1_BRAR500_V3 (fragment) [CAN6974796.1]; BRAR500_A09P045800.1_BRAR500_V3 [CAN6975332.1]; BRAR500_A05P020300.1_BRAR500_V3 (fragment) [CAN6998038.1]; BRAR500_A01P039260.1_BRAR500_V3 [CAN6990801.1]; BRAR500_A07P007780.1_BRAR500_V3 [CAN7048910.1]; BRAR500_A01P013110.1_BRAR500_V3 (fragment) [CAN6986669.1]; BRAR500_A10P012830.1_BRAR500_V3 [CAN7066791.1]; BRAR500_A04P002020.1_BRAR500_V3 (fragment) [CAN7056598.1]; BRAR500_A09P011000.1_BRAR500_V3 [CAN6970697.1]; BRAR500_A01P035880.1_BRAR500_V3 [CAN6990463.1]; BRAR500_A05P012580.1_BRAR500_V3 [CAN6996494.1]; BRAR500_A01P049040.1_BRAR500_V3 [CAN6992220.1]; BRAR500_A05P019870.1_BRAR500_V3 (fragment) [CAN6997952.1]; BRAR500_A04P035530.1_BRAR500_V3 (fragment) [CAN7063300.1]; BRAR500_A07P025600.1_BRAR500_V3 (fragment) [CAN7052456.1]
GH1+GH1 (3): BRAR500_A04P035540.1_BRAR500_V3 [CAN7063302.1]; BRAR500_A05P004560.1_BRAR500_V3 (fragment) [CAN6994890.1]; BRAR500_A03P012120.1_BRAR500_V3 [CAN7006044.1]
GH1+GH1+GH1 (1): BRAR500_A09P061970.1_BRAR500_V3 (fragment) [CAN6978565.1]
GH1+GH1+GH1+GH1+GH1 (1): BRAR500_A05P004590.1_BRAR500_V3 (fragment) [CAN6994896.1]
GH2 (3): BRAR500_A08P037700.1_BRAR500_V3 [CAN7036050.1]; BRAR500_A04P005990.1_BRAR500_V3 [CAN7057392.1]; BRAR500_A06P006130.1_BRAR500_V3 [CAN7019653.1]
GH3 (25): BRAR500_A03P001990.1_BRAR500_V3 [CAN7004719.1]; BRAR500_A04P000610.1_BRAR500_V3 [CAN7056316.1]; BRAR500_A02P052120.1_BRAR500_V3 [CAN7046385.1]; BRAR500_A05P031860.1_BRAR500_V3 [CAN7000350.1]; BRAR500_A10P001410.1_BRAR500_V3 [CAN7064507.1]; BRAR500_A07P035210.1_BRAR500_V3 [CAN7053417.1]; BRAR500_A09P009060.1_BRAR500_V3 [CAN6970503.1]; BRAR500_A10P028870.1_BRAR500_V3 [CAN7068896.1]; BRAR500_A03P010240.1_BRAR500_V3 [CAN7005856.1]; BRAR500_A06P033950.1_BRAR500_V3 [CAN7023869.1]; BRAR500_A06P021430.1_BRAR500_V3 [CAN7022086.1]; BRAR500_A07P026880.1_BRAR500_V3 [CAN7052584.1]; BRAR500_A09P004740.1_BRAR500_V3 [CAN6970071.1]; BRAR500_A10P020250.1_BRAR500_V3 [CAN7067617.1]; BRAR500_A01P023300.1_BRAR500_V3 (fragment) [CAN6988708.1]; BRAR500_A06P021420.1_BRAR500_V3 [CAN7022085.1]; BRAR500_A02P047060.1_BRAR500_V3 [CAN7045373.1]; BRAR500_A06P041670.1_BRAR500_V3 [CAN7025414.1]; BRAR500_A10P032430.1_BRAR500_V3 [CAN7069608.1]; BRAR500_A01P027010.1_BRAR500_V3 [CAN6989450.1]; BRAR500_A06P021480.1_BRAR500_V3 [CAN7022091.1]; BRAR500_A10P028060.1_BRAR500_V3 [CAN7068734.1]; BRAR500_A07P044230.1_BRAR500_V3 [CAN7055044.1]; BRAR500_A09P051160.1_BRAR500_V3 (fragment) [CAN6976404.1]; BRAR500_A02P009960.1_BRAR500_V3 [CAN7038148.1]
GH5 (18): BRAR500_A03P000080.1_BRAR500_V3 [CAN7004337.1]; BRAR500_A03P036920.1_BRAR500_V3 [CAN7010476.1]; BRAR500_A10P001150.1_BRAR500_V3 [CAN7064455.1]; BRAR500_A07P000170.1_BRAR500_V3 [CAN7047388.1]; BRAR500_A01P019970.1_BRAR500_V3 [CAN6988042.1]; BRAR500_A09P068320.1_BRAR500_V3 [CAN6979835.1]; BRAR500_A06P045790.1_BRAR500_V3 [CAN7026238.1]; BRAR500_A06P009020.1_BRAR500_V3 [CAN7020231.1]; BRAR500_A09P072450.1_BRAR500_V3 (fragment) [CAN6980661.1]; BRAR500_A10P023580.1_BRAR500_V3 (fragment) [CAN7067950.1]; BRAR500_A01P048060.1_BRAR500_V3 [CAN6992024.1]; BRAR500_A09P010400.1_BRAR500_V3 [CAN6970637.1]; BRAR500_A10P023560.1_BRAR500_V3 [CAN7067948.1]; BRAR500_A02P007230.1_BRAR500_V3 [CAN7037875.1]; BRAR500_A10P023000.1_BRAR500_V3 [CAN7067892.1]; BRAR500_A01P017930.1_BRAR500_V3 [CAN6987633.1]; BRAR500_A07P018360.1_BRAR500_V3 [CAN7051026.1]; BRAR500_A06P045780.1_BRAR500_V3 [CAN7026236.1]
GH9 (37): BRAR500_A03P024610.1_BRAR500_V3 [CAN7008014.1]; BRAR500_A04P033170.1_BRAR500_V3 (fragment) [CAN7062828.1]; BRAR500_A05P004620.1_BRAR500_V3 [CAN6994902.1]; BRAR500_A05P004640.1_BRAR500_V3 [CAN6994906.1]; BRAR500_A04P027100.1_BRAR500_V3 [CAN7061614.1]; BRAR500_A05P004650.1_BRAR500_V3 [CAN6994908.1]; BRAR500_A03P056020.1_BRAR500_V3 [CAN7014298.1]; BRAR500_A03P027500.1_BRAR500_V3 [CAN7008592.1]; BRAR500_A03P055290.1_BRAR500_V3 [CAN7014152.1]; BRAR500_A07P032220.1_BRAR500_V3 [CAN7053118.1]; BRAR500_A09P001640.1_BRAR500_V3 [CAN6969761.1]; BRAR500_A02P023300.1_BRAR500_V3 [CAN7040621.1]; BRAR500_A07P016920.1_BRAR500_V3 [CAN7050738.1]; BRAR500_A01P015740.1_BRAR500_V3 (fragment) [CAN6987195.1]; BRAR500_A07P039000.1_BRAR500_V3 [CAN7053998.1]; BRAR500_A07P038560.1_BRAR500_V3 [CAN7053910.1]; BRAR500_A02P031380.1_BRAR500_V3 [CAN7042237.1]; BRAR500_A01P015000.1_BRAR500_V3 [CAN6987047.1]; BRAR500_A09P051240.1_BRAR500_V3 [CAN6976420.1]; BRAR500_A01P000220.1_BRAR500_V3 [CAN6984084.1]; BRAR500_A07P015130.1_BRAR500_V3 (fragment) [CAN7050380.1]; BRAR500_A06P052400.1_BRAR500_V3 [CAN7027560.1]; BRAR500_A02P026330.1_BRAR500_V3 [CAN7041227.1]; BRAR500_A05P012420.1_BRAR500_V3 [CAN6996462.1]; BRAR500_A02P023320.1_BRAR500_V3 [CAN7040625.1]; BRAR500_A06P023560.1_BRAR500_V3 [CAN7022299.1]; BRAR500_A06P052410.1_BRAR500_V3 (fragment) [CAN7027562.1]; BRAR500_A08P003650.1_BRAR500_V3 [CAN7029231.1]; BRAR500_A06P028820.1_BRAR500_V3 [CAN7022843.1]; BRAR500_A02P018500.1_BRAR500_V3 [CAN7039661.1]; BRAR500_A06P037670.1_BRAR500_V3 (fragment) [CAN7024614.1]; BRAR500_A01P000210.1_BRAR500_V3 [CAN6984082.1]; BRAR500_A06P016510.1_BRAR500_V3 [CAN7021594.1]; BRAR500_A07P042280.1_BRAR500_V3 [CAN7054654.1]; BRAR500_A09P032110.1_BRAR500_V3 (fragment) [CAN6972808.1]; BRAR500_A09P078250.1_BRAR500_V3 [CAN6981821.1]; BRAR500_A10P008680.1_BRAR500_V3 [CAN7065961.1]
GH9+CBM49 (4): BRAR500_A03P029250.1_BRAR500_V3 [CAN7008942.1]; BRAR500_A09P015020.1_BRAR500_V3 [CAN6971099.1]; BRAR500_A09P015410.1_BRAR500_V3 [CAN6971138.1]; BRAR500_A05P021320.1_BRAR500_V3 [CAN6998242.1]
GH9+GH9 (1): BRAR500_A09P055750.1_BRAR500_V3 (fragment) [CAN6977321.1]
GH10 (1): BRAR500_A03P063280.1_BRAR500_V3 [CAN7015749.1]
GH13 (7): BRAR500_A05P024720.1_BRAR500_V3 (fragment) [CAN6998922.1]; BRAR500_A08P005650.1_BRAR500_V3 (fragment) [CAN7029631.1]; BRAR500_A08P005700.1_BRAR500_V3 (fragment) [CAN7029641.1]; BRAR500_A05P030710.1_BRAR500_V3 [CAN7000120.1]; BRAR500_A08P005710.1_BRAR500_V3 (fragment) [CAN7029643.1]; BRAR500_A07P042690.1_BRAR500_V3 [CAN7054736.1]; BRAR500_A01P023570.1_BRAR500_V3 (fragment) [CAN6988762.1]
GH14 (15): BRAR500_A05P005850.1_BRAR500_V3 [CAN6995148.1]; BRAR500_A03P013750.1_BRAR500_V3 [CAN7006207.1]; BRAR500_A03P044110.1_BRAR500_V3 [CAN7011914.1]; BRAR500_A03P051120.1_BRAR500_V3 [CAN7013317.1]; BRAR500_A03P009010.1_BRAR500_V3 [CAN7005733.1]; BRAR500_A08P013360.1_BRAR500_V3 [CAN7031173.1]; BRAR500_A05P012920.1_BRAR500_V3 [CAN6996562.1]; BRAR500_A01P020460.1_BRAR500_V3 [CAN6988140.1]; BRAR500_A10P022040.1_BRAR500_V3 [CAN7067796.1]; BRAR500_A02P037040.1_BRAR500_V3 [CAN7043369.1]; BRAR500_A09P000440.1_BRAR500_V3 [CAN6969641.1]; BRAR500_A02P014570.1_BRAR500_V3 (fragment) [CAN7038875.1]; BRAR500_A08P000700.1_BRAR500_V3 [CAN7028641.1]; BRAR500_A08P014540.1_BRAR500_V3 (fragment) [CAN7031409.1]; BRAR500_A07P010120.1_BRAR500_V3 [CAN7049378.1]
GH16 (51): BRAR500_A03P060470.1_BRAR500_V3 [CAN7015187.1]; BRAR500_A03P006460.1_BRAR500_V3 [CAN7005478.1]; BRAR500_A03P037610.1_BRAR500_V3 (fragment) [CAN7010614.1]; BRAR500_A03P057130.1_BRAR500_V3 (fragment) [CAN7014520.1]; BRAR500_A03P052520.1_BRAR500_V3 [CAN7013597.1]; BRAR500_A03P030570.1_BRAR500_V3 [CAN7009206.1]; BRAR500_A03P037600.1_BRAR500_V3 [CAN7010612.1]; BRAR500_A03P012650.1_BRAR500_V3 [CAN7006097.1]; BRAR500_A03P045510.1_BRAR500_V3 [CAN7012194.1]; BRAR500_A03P057140.1_BRAR500_V3 (fragment) [CAN7014522.1]; BRAR500_A03P060450.1_BRAR500_V3 [CAN7015183.1]; BRAR500_A04P029750.1_BRAR500_V3 [CAN7062144.1]; BRAR500_A03P020100.1_BRAR500_V3 [CAN7007098.1]; BRAR500_A06P008490.1_BRAR500_V3 [CAN7020125.1]; BRAR500_A09P002370.1_BRAR500_V3 [CAN6969834.1]; BRAR500_A01P017240.1_BRAR500_V3 [CAN6987495.1]; BRAR500_A01P007740.1_BRAR500_V3 [CAN6985588.1]; BRAR500_A10P016000.1_BRAR500_V3 [CAN7067192.1]; BRAR500_A05P009200.1_BRAR500_V3 [CAN6995818.1]; BRAR500_A09P071580.1_BRAR500_V3 [CAN6980487.1]; BRAR500_A06P047580.1_BRAR500_V3 [CAN7026596.1]; BRAR500_A10P016030.1_BRAR500_V3 (fragment) [CAN7067195.1]; BRAR500_A06P022860.1_BRAR500_V3 [CAN7022229.1]; BRAR500_A07P007790.1_BRAR500_V3 [CAN7048912.1]; BRAR500_A08P012010.1_BRAR500_V3 [CAN7030903.1]; BRAR500_A02P013350.1_BRAR500_V3 [CAN7038631.1]; BRAR500_A01P028100.1_BRAR500_V3 [CAN6989667.1]; BRAR500_A10P025640.1_BRAR500_V3 [CAN7068250.1]; BRAR500_A07P002080.1_BRAR500_V3 [CAN7047770.1]; BRAR500_A01P008960.1_BRAR500_V3 [CAN6985832.1]; BRAR500_A08P011000.1_BRAR500_V3 [CAN7030701.1]; BRAR500_A07P006250.1_BRAR500_V3 [CAN7048604.1]; BRAR500_A03P066750.1_BRAR500_V3 [CAN7016443.1]; BRAR500_A08P036710.1_BRAR500_V3 [CAN7035852.1]; BRAR500_A02P013360.1_BRAR500_V3 [CAN7038633.1]; BRAR500_A01P007730.1_BRAR500_V3 [CAN6985586.1]; BRAR500_A01P007720.1_BRAR500_V3 [CAN6985584.1]; BRAR500_A02P013380.1_BRAR500_V3 [CAN7038637.1]; BRAR500_A08P021640.1_BRAR500_V3 [CAN7032829.1]; BRAR500_A08P021660.1_BRAR500_V3 (fragment) [CAN7032833.1]; BRAR500_A10P015990.1_BRAR500_V3 [CAN7067191.1]; BRAR500_A10P016020.1_BRAR500_V3 (fragment) [CAN7067194.1]; BRAR500_A01P017230.1_BRAR500_V3 [CAN6987493.1]; BRAR500_A07P009500.1_BRAR500_V3 [CAN7049254.1]; BRAR500_A08P021650.1_BRAR500_V3 [CAN7032831.1]; BRAR500_A02P013340.1_BRAR500_V3 [CAN7038629.1]; BRAR500_A03P060460.1_BRAR500_V3 [CAN7015185.1]; BRAR500_A06P035300.1_BRAR500_V3 [CAN7024140.1]; BRAR500_A01P010910.1_BRAR500_V3 [CAN6986229.1]; BRAR500_A05P027220.1_BRAR500_V3 [CAN6999422.1]; BRAR500_A02P041140.1_BRAR500_V3 [CAN7044189.1]
GH17 (35): BRAR500_A04P003540.1_BRAR500_V3 [CAN7056902.1]; BRAR500_A04P003590.1_BRAR500_V3 (fragment) [CAN7056912.1]; BRAR500_A04P003550.1_BRAR500_V3 [CAN7056904.1]; BRAR500_A04P003620.1_BRAR500_V3 [CAN7056918.1]; BRAR500_A03P051970.1_BRAR500_V3 [CAN7013487.1]; BRAR500_A04P003630.1_BRAR500_V3 (fragment) [CAN7056920.1]; BRAR500_A04P003580.1_BRAR500_V3 (fragment) [CAN7056910.1]; BRAR500_A04P003560.1_BRAR500_V3 (fragment) [CAN7056906.1]; BRAR500_A03P026460.1_BRAR500_V3 [CAN7008384.1]; BRAR500_A01P021550.1_BRAR500_V3 [CAN6988358.1]; BRAR500_A02P027790.1_BRAR500_V3 (fragment) [CAN7041519.1]; BRAR500_A02P009500.1_BRAR500_V3 [CAN7038102.1]; BRAR500_A07P024060.1_BRAR500_V3 [CAN7052164.1]; BRAR500_A07P024140.1_BRAR500_V3 [CAN7052180.1]; BRAR500_A05P035830.1_BRAR500_V3 (fragment) [CAN7001144.1]; BRAR500_A09P042250.1_BRAR500_V3 [CAN6974622.1]; BRAR500_A01P044130.1_BRAR500_V3 [CAN6991288.1]; BRAR500_A07P021940.1_BRAR500_V3 [CAN7051740.1]; BRAR500_A09P059860.1_BRAR500_V3 [CAN6978143.1]; BRAR500_A04P003570.1_BRAR500_V3 (fragment) [CAN7056908.1]; BRAR500_A02P009620.1_BRAR500_V3 [CAN7038114.1]; BRAR500_A09P059850.1_BRAR500_V3 [CAN6978141.1]; BRAR500_A01P010130.1_BRAR500_V3 [CAN6986066.1]; BRAR500_A04P003610.1_BRAR500_V3 (fragment) [CAN7056916.1]; BRAR500_A07P019040.1_BRAR500_V3 [CAN7051160.1]; BRAR500_A07P026510.1_BRAR500_V3 [CAN7052547.1]; BRAR500_A10P020550.1_BRAR500_V3 [CAN7067647.1]; BRAR500_A09P058400.1_BRAR500_V3 [CAN6977851.1]; BRAR500_A09P045600.1_BRAR500_V3 [CAN6975292.1]; BRAR500_A03P026770.1_BRAR500_V3 [CAN7008446.1]; BRAR500_A09P059870.1_BRAR500_V3 [CAN6978145.1]; BRAR500_A08P015490.1_BRAR500_V3 [CAN7031599.1]; BRAR500_A08P027490.1_BRAR500_V3 [CAN7033999.1]; BRAR500_A06P051790.1_BRAR500_V3 [CAN7027438.1]; BRAR500_A10P020720.1_BRAR500_V3 [CAN7067664.1]
GH17+CBM43 (42): BRAR500_A03P035380.1_BRAR500_V3 [CAN7010168.1]; BRAR500_A03P010170.1_BRAR500_V3 [CAN7005849.1]; BRAR500_A03P063900.1_BRAR500_V3 [CAN7015873.1]; BRAR500_A03P057760.1_BRAR500_V3 [CAN7014646.1]; BRAR500_A04P009120.1_BRAR500_V3 [CAN7058018.1]; BRAR500_A03P043900.1_BRAR500_V3 [CAN7011872.1]; BRAR500_A05P006910.1_BRAR500_V3 [CAN6995360.1]; BRAR500_A04P004930.1_BRAR500_V3 [CAN7057180.1]; BRAR500_A01P007030.1_BRAR500_V3 [CAN6985446.1]; BRAR500_A09P012920.1_BRAR500_V3 [CAN6970889.1]; BRAR500_A10P022450.1_BRAR500_V3 [CAN7067837.1]; BRAR500_A03P014080.1_BRAR500_V3 [CAN7006240.1]; BRAR500_A02P014840.1_BRAR500_V3 [CAN7038929.1]; BRAR500_A02P009890.1_BRAR500_V3 [CAN7038141.1]; BRAR500_A05P043200.1_BRAR500_V3 [CAN7002615.1]; BRAR500_A09P006670.1_BRAR500_V3 [CAN6970264.1]; BRAR500_A09P057940.1_BRAR500_V3 [CAN6977759.1]; BRAR500_A09P057960.1_BRAR500_V3 [CAN6977763.1]; BRAR500_A05P016430.1_BRAR500_V3 [CAN6997264.1]; BRAR500_A08P036040.1_BRAR500_V3 [CAN7035718.1]; BRAR500_A10P016550.1_BRAR500_V3 [CAN7067247.1]; BRAR500_A02P012840.1_BRAR500_V3 [CAN7038529.1]; BRAR500_A07P009540.1_BRAR500_V3 [CAN7049262.1]; BRAR500_A10P014880.1_BRAR500_V3 [CAN7067080.1]; BRAR500_A08P022090.1_BRAR500_V3 [CAN7032919.1]; BRAR500_A08P011950.1_BRAR500_V3 [CAN7030891.1]; BRAR500_A02P040870.1_BRAR500_V3 [CAN7044135.1]; BRAR500_A07P006720.1_BRAR500_V3 [CAN7048698.1]; BRAR500_A07P010240.1_BRAR500_V3 [CAN7049402.1]; BRAR500_A10P016820.1_BRAR500_V3 [CAN7067274.1]; BRAR500_A09P011300.1_BRAR500_V3 [CAN6970727.1]; BRAR500_A09P009220.1_BRAR500_V3 [CAN6970519.1]; BRAR500_A02P018860.1_BRAR500_V3 [CAN7039733.1]; BRAR500_A05P038180.1_BRAR500_V3 [CAN7001614.1]; BRAR500_A02P052230.1_BRAR500_V3 [CAN7046407.1]; BRAR500_A07P023300.1_BRAR500_V3 [CAN7052012.1]; BRAR500_A01P008550.1_BRAR500_V3 [CAN6985750.1]; BRAR500_A05P045920.1_BRAR500_V3 [CAN7003159.1]; BRAR500_A01P003950.1_BRAR500_V3 [CAN6984830.1]; BRAR500_A01P020440.1_BRAR500_V3 [CAN6988136.1]; BRAR500_A01P036530.1_BRAR500_V3 [CAN6990528.1]; BRAR500_A10P013400.1_BRAR500_V3 [CAN7066905.1]
GH18 (5): BRAR500_A03P031230.1_BRAR500_V3 [CAN7009338.1]; BRAR500_A01P011710.1_BRAR500_V3 [CAN6986389.1]; BRAR500_A09P006780.1_BRAR500_V3 [CAN6970275.1]; BRAR500_A08P016360.1_BRAR500_V3 [CAN7031773.1]; BRAR500_A06P037940.1_BRAR500_V3 [CAN7024668.1]
GH19 (7): BRAR500_A03P019340.1_BRAR500_V3 (fragment) [CAN7006946.1]; BRAR500_A04P006020.1_BRAR500_V3 (fragment) [CAN7057398.1]; BRAR500_A05P010210.1_BRAR500_V3 [CAN6996020.1]; BRAR500_A10P004720.1_BRAR500_V3 [CAN7065169.1]; BRAR500_A08P039070.1_BRAR500_V3 [CAN7036324.1]; BRAR500_A09P001200.1_BRAR500_V3 [CAN6969717.1]; BRAR500_A10P001210.1_BRAR500_V3 [CAN7064467.1]
GH20 (3): BRAR500_A09P077040.1_BRAR500_V3 [CAN6981579.1]; BRAR500_A07P034200.1_BRAR500_V3 [CAN7053316.1]; BRAR500_A04P005120.1_BRAR500_V3 [CAN7057218.1]
GH27 (7): BRAR500_A03P003880.1_BRAR500_V3 (fragment) [CAN7005097.1]; BRAR500_A03P003870.1_BRAR500_V3 [CAN7005095.1]; BRAR500_A02P003120.1_BRAR500_V3 [CAN7037464.1]; BRAR500_A02P003110.1_BRAR500_V3 [CAN7037463.1]; BRAR500_A05P025500.1_BRAR500_V3 (fragment) [CAN6999078.1]; BRAR500_A02P043670.1_BRAR500_V3 [CAN7044695.1]; BRAR500_A09P058900.1_BRAR500_V3 [CAN6977951.1]
GH28 (108): BRAR500_A03P024360.1_BRAR500_V3 [CAN7007964.1]; BRAR500_A03P035780.1_BRAR500_V3 [CAN7010248.1]; BRAR500_A03P051860.1_BRAR500_V3 [CAN7013465.1]; BRAR500_A04P035290.1_BRAR500_V3 [CAN7063252.1]; BRAR500_A03P028030.1_BRAR500_V3 [CAN7008698.1]; BRAR500_A04P027170.1_BRAR500_V3 [CAN7061628.1]; BRAR500_A04P035260.1_BRAR500_V3 [CAN7063246.1]; BRAR500_A04P005020.1_BRAR500_V3 [CAN7057198.1]; BRAR500_A03P022610.1_BRAR500_V3 [CAN7007614.1]; BRAR500_A05P004120.1_BRAR500_V3 [CAN6994802.1]; BRAR500_A03P024350.1_BRAR500_V3 [CAN7007962.1]; BRAR500_A03P035680.1_BRAR500_V3 [CAN7010228.1]; BRAR500_A03P055230.1_BRAR500_V3 [CAN7014140.1]; BRAR500_A04P035300.1_BRAR500_V3 [CAN7063254.1]; BRAR500_A03P035040.1_BRAR500_V3 [CAN7010100.1]; BRAR500_A03P064910.1_BRAR500_V3 [CAN7016075.1]; BRAR500_A05P004130.1_BRAR500_V3 [CAN6994804.1]; BRAR500_A03P040390.1_BRAR500_V3 [CAN7011170.1]; BRAR500_A03P051920.1_BRAR500_V3 (fragment) [CAN7013477.1]; BRAR500_A03P022620.1_BRAR500_V3 [CAN7007616.1]; BRAR500_A04P011900.1_BRAR500_V3 [CAN7058574.1]; BRAR500_A04P020080.1_BRAR500_V3 [CAN7060210.1]; BRAR500_A04P033830.1_BRAR500_V3 [CAN7062960.1]; BRAR500_A04P032770.1_BRAR500_V3 [CAN7062748.1]; BRAR500_A03P035690.1_BRAR500_V3 [CAN7010230.1]; BRAR500_A05P004140.1_BRAR500_V3 [CAN6994806.1]; BRAR500_A03P031450.1_BRAR500_V3 [CAN7009382.1]; BRAR500_A04P035270.1_BRAR500_V3 [CAN7063248.1]; BRAR500_A03P018380.1_BRAR500_V3 [CAN7006754.1]; BRAR500_A08P032670.1_BRAR500_V3 [CAN7035044.1]; BRAR500_A07P034170.1_BRAR500_V3 [CAN7053313.1]; BRAR500_A08P036650.1_BRAR500_V3 [CAN7035840.1]; BRAR500_A02P030080.1_BRAR500_V3 [CAN7041977.1]; BRAR500_A02P046950.1_BRAR500_V3 [CAN7045351.1]; BRAR500_A09P060070.1_BRAR500_V3 [CAN6978185.1]; BRAR500_A07P034070.1_BRAR500_V3 (fragment) [CAN7053303.1]; BRAR500_A05P045090.1_BRAR500_V3 [CAN7002993.1]; BRAR500_A09P078260.1_BRAR500_V3 [CAN6981823.1]; BRAR500_A01P006040.1_BRAR500_V3 [CAN6985248.1]; BRAR500_A10P001520.1_BRAR500_V3 [CAN7064529.1]; BRAR500_A06P050490.1_BRAR500_V3 [CAN7027178.1]; BRAR500_A04P035250.1_BRAR500_V3 [CAN7063244.1]; BRAR500_A06P045450.1_BRAR500_V3 [CAN7026170.1]; BRAR500_A09P063160.1_BRAR500_V3 [CAN6978803.1]; BRAR500_A07P044510.1_BRAR500_V3 [CAN7055100.1]; BRAR500_A02P046180.1_BRAR500_V3 [CAN7045197.1]; BRAR500_A05P042690.1_BRAR500_V3 [CAN7002513.1]; BRAR500_A06P013650.1_BRAR500_V3 [CAN7021157.1]; BRAR500_A06P019310.1_BRAR500_V3 [CAN7021874.1]; BRAR500_A10P004590.1_BRAR500_V3 [CAN7065143.1]; BRAR500_A05P034930.1_BRAR500_V3 [CAN7000964.1]; BRAR500_A08P040360.1_BRAR500_V3 [CAN7036582.1]; BRAR500_A04P014240.1_BRAR500_V3 [CAN7059042.1]; BRAR500_A03P062870.1_BRAR500_V3 [CAN7015667.1]; BRAR500_A08P028270.1_BRAR500_V3 [CAN7034155.1]; BRAR500_A05P042680.1_BRAR500_V3 [CAN7002511.1]; BRAR500_A07P021750.1_BRAR500_V3 [CAN7051702.1]; BRAR500_A01P015280.1_BRAR500_V3 [CAN6987103.1]; BRAR500_A07P003010.1_BRAR500_V3 [CAN7047956.1]; BRAR500_A06P019550.1_BRAR500_V3 [CAN7021898.1]; BRAR500_A06P004880.1_BRAR500_V3 [CAN7019403.1]; BRAR500_A03P055650.1_BRAR500_V3 [CAN7014224.1]; BRAR500_A07P026610.1_BRAR500_V3 [CAN7052557.1]; BRAR500_A06P050460.1_BRAR500_V3 [CAN7027172.1]; BRAR500_A01P049540.1_BRAR500_V3 [CAN6992320.1]; BRAR500_A08P030720.1_BRAR500_V3 [CAN7034645.1]; BRAR500_A09P050900.1_BRAR500_V3 [CAN6976352.1]; BRAR500_A09P056400.1_BRAR500_V3 (fragment) [CAN6977451.1]; BRAR500_A09P078400.1_BRAR500_V3 [CAN6981851.1]; BRAR500_A05P035860.1_BRAR500_V3 [CAN7001150.1]; BRAR500_A01P014870.1_BRAR500_V3 [CAN6987021.1]; BRAR500_A01P049550.1_BRAR500_V3 [CAN6992322.1]; BRAR500_A01P004800.1_BRAR500_V3 [CAN6985000.1]; BRAR500_A02P046190.1_BRAR500_V3 [CAN7045199.1]; BRAR500_A01P049580.1_BRAR500_V3 [CAN6992328.1]; BRAR500_A08P020390.1_BRAR500_V3 [CAN7032579.1]; BRAR500_A09P018430.1_BRAR500_V3 [CAN6971440.1]; BRAR500_A03P024300.1_BRAR500_V3 [CAN7007952.1]; BRAR500_A03P035670.1_BRAR500_V3 [CAN7010226.1]; BRAR500_A06P041830.1_BRAR500_V3 [CAN7025446.1]; BRAR500_A07P038370.1_BRAR500_V3 [CAN7053872.1]; BRAR500_A07P014880.1_BRAR500_V3 [CAN7050330.1]; BRAR500_A10P025160.1_BRAR500_V3 [CAN7068154.1]; BRAR500_A09P029260.1_BRAR500_V3 (fragment) [CAN6972523.1]; BRAR500_A07P024200.1_BRAR500_V3 [CAN7052192.1]; BRAR500_A01P049560.1_BRAR500_V3 [CAN6992324.1]; BRAR500_A05P035870.1_BRAR500_V3 [CAN7001152.1]; BRAR500_A02P035010.1_BRAR500_V3 [CAN7042963.1]; BRAR500_A01P049530.1_BRAR500_V3 [CAN6992318.1]; BRAR500_A09P061670.1_BRAR500_V3 [CAN6978505.1]; BRAR500_A02P007480.1_BRAR500_V3 [CAN7037900.1]; BRAR500_A06P042610.1_BRAR500_V3 [CAN7025602.1]; BRAR500_A10P023270.1_BRAR500_V3 [CAN7067919.1]; BRAR500_A09P019950.1_BRAR500_V3 [CAN6971592.1]; BRAR500_A08P028290.1_BRAR500_V3 [CAN7034159.1]; BRAR500_A09P029360.1_BRAR500_V3 [CAN6972533.1]; BRAR500_A07P027390.1_BRAR500_V3 [CAN7052635.1]; BRAR500_A10P001330.1_BRAR500_V3 [CAN7064491.1]; BRAR500_A01P049520.1_BRAR500_V3 [CAN6992316.1]; BRAR500_A01P049510.1_BRAR500_V3 [CAN6992314.1]; BRAR500_A08P039160.1_BRAR500_V3 (fragment) [CAN7036342.1]; BRAR500_A03P039780.1_BRAR500_V3 [CAN7011048.1]; BRAR500_A05P042600.1_BRAR500_V3 [CAN7002495.1]; BRAR500_A06P041810.1_BRAR500_V3 [CAN7025442.1]; BRAR500_A09P074590.1_BRAR500_V3 [CAN6981089.1]; BRAR500_A05P002700.1_BRAR500_V3 [CAN6994518.1]; BRAR500_A06P007790.1_BRAR500_V3 [CAN7019985.1]; BRAR500_A09P063790.1_BRAR500_V3 [CAN6978929.1]
GH29 (1): BRAR500_A04P023210.1_BRAR500_V3 [CAN7060836.1]
GH31 (8): BRAR500_A03P005300.1_BRAR500_V3 [CAN7005362.1]; BRAR500_A01P036690.1_BRAR500_V3 [CAN6990544.1]; BRAR500_A01P036680.1_BRAR500_V3 [CAN6990543.1]; BRAR500_A07P033200.1_BRAR500_V3 [CAN7053216.1]; BRAR500_A06P033190.1_BRAR500_V3 [CAN7023717.1]; BRAR500_A02P020790.1_BRAR500_V3 [CAN7040119.1]; BRAR500_A07P036490.1_BRAR500_V3 [CAN7053545.1]; BRAR500_A09P008790.1_BRAR500_V3 [CAN6970476.1]
GH32 (12): BRAR500_A03P019820.1_BRAR500_V3 [CAN7007042.1]; BRAR500_A04P029330.1_BRAR500_V3 [CAN7062060.1]; BRAR500_A04P007820.1_BRAR500_V3 [CAN7057756.1]; BRAR500_A05P037870.1_BRAR500_V3 [CAN7001552.1]; BRAR500_A09P073570.1_BRAR500_V3 [CAN6980885.1]; BRAR500_A06P000290.1_BRAR500_V3 [CAN7018485.1]; BRAR500_A01P045750.1_BRAR500_V3 [CAN6991561.1]; BRAR500_A06P009700.1_BRAR500_V3 [CAN7020367.1]; BRAR500_A05P037860.1_BRAR500_V3 [CAN7001550.1]; BRAR500_A09P016730.1_BRAR500_V3 [CAN6971270.1]; BRAR500_A09P013710.1_BRAR500_V3 (fragment) [CAN6970968.1]; BRAR500_A10P026980.1_BRAR500_V3 [CAN7068518.1]